Hippo signaling pathway - Ochotona princeps (American pika)
KEGG pathway opi04390
Organism: Ochotona princeps (American pika) (Eukaryotes > Animals > Mammals > Lagomorpha)
The steps and any description are KEGG's general ones. This genome's genes are matched to them by orthology.
Class: Environmental Information Processing > Signal transduction

Interactions and regulation (reference wiring, genes placed by orthology)
  Key: -> activation, -| inhibition, => induced expression, =| repressed expression, --- binding, -+- dissociation, ..> indirect effect, -/- lost interaction, ... state change.
  CRB1/CRB2 --- CRB1/CRB2
  CDH1 --- CDH1
  PARD3 --- PARD6B/PARD6A/PARD6G
  PARD6B/PARD6A/PARD6G --- PRKCZ/PRKCI
  PATJ --- PALS1
  PALS1 --- AMOT
  AMOT --- YAP1/WWTR1
  AJUBA/WTIP/LIMD1 -| SAV1; LATS1/LATS2
  LATS1/LATS2 -| YAP1/WWTR1 (phosphorylation)
  the complex of LLGL2/LLGL1 + SCRIB + DLG1 group (DLG1, DLG2, DLG3, DLG4, DLG5) -| YAP1/WWTR1 (indirect effect)
  the complex of WWC1 + NF2 + FRMD6 -> STK3 (indirect effect)
  STK3 -> LATS1/LATS2; MOB1B/MOB1A/101534196 [MOB1] (phosphorylation)
  FBXW11/BTRC -| YAP1/WWTR1
  CSNK1D/CSNK1E -| YAP1/WWTR1
  the complex of YAP1/WWTR1 + TP73 => BBC3
  the complex of YAP1/WWTR1 + TEAD3 group (TEAD3, TEAD2, TEAD1, TEAD4) => CCN2; GLI2
  TGFB1 group (TGFB1, TGFB2, TGFB3, 101529904 [TGFB1]) -> TGFBR1/TGFBR2
  TGFBR1/TGFBR2 -> SMAD2/SMAD3 (phosphorylation)
  SMAD2/SMAD3 -> BMPR1A/BMPR1B/BMPR2; SMAD1 (phosphorylation)
  SMAD2/SMAD3 --- SMAD4
  BMPR1A/BMPR1B/BMPR2 -> SMAD1 (phosphorylation)
  SMAD1 --- SMAD4
  the complex of SMAD7 + YAP1 -| TGFBR1/TGFBR2; SMAD2/SMAD3
  RASSF6 -| STK3
  RASSF1 -> STK3
  PPP2CA group (PPP2CA, PPP2CB, PPP2R1A, PPP2R1B, PPP2R2C, PPP2R2B, PPP2R2A) -| STK3 (dephosphorylation)
  PPP2CA group -> YAP1/WWTR1 (dephosphorylation)
  the complex of PPP1CB/PPP1CA/PPP1CC + TP53BP2 -> YAP1/WWTR1 (dephosphorylation)
  YAP1/WWTR1 => AREG; BIRC5; AFP; ITGB2; FGF1
  the complex of SMAD4 + YAP1/WWTR1 + SMAD2/SMAD3 => SMAD7; SERPINE1; CCN2
  BMP2 group (BMP2, BMP4, BMP5, BMP6, BMP7, GDF5, GDF6, GDF7, AMH, 101534077 [BMP8]) -> BMPR1A/BMPR1B/BMPR2
  WNT1 group (WNT1, WNT2, WNT2B, WNT3, WNT3A, WNT4, WNT5A, WNT5B, WNT6, WNT7A, WNT7B, WNT8B, WNT8A, WNT9B, WNT9A, WNT10A, WNT10B, WNT11, WNT16) -> FZD7 group (FZD7, FZD1, FZD2, FZD3, FZD4, FZD8, FZD5, FZD6, FZD9, FZD10)
  FZD7 group -> DVL2/DVL1/DVL3
  the complex of CSNK1D/CSNK1E + DVL2/DVL1/DVL3 -| GSK3B
  GSK3B -| the complex of CTNNB1 + APC2/APC + AXIN1/AXIN2 (phosphorylation)
  the complex of WWTR1 + YWHAQ group (YWHAQ, YWHAZ, YWHAB, YWHAE, YWHAG, YWHAH, 101531170 [YWHAG_H]) -| CSNK1D/CSNK1E
  CTNNB1 -> TCF7 group (TCF7, TCF7L1, TCF7L2, LEF1)
  the complex of SMAD1 + SMAD4 + YAP1 => ID1; ID2
  the complex of TCF7 group + TEAD3 group + YAP1 => AXIN1/AXIN2; NKD1; MYC; CCND1/CCND2/CCND3; SOX2; SNAI2; BIRC2/BIRC3/BIRC5
  ACTG1/ACTB -> STK3 (indirect effect)
  CTNNA1/CTNNA2/CTNNA3 -> YWHAQ group
  YWHAQ group --- YAP1/WWTR1

Genes
  WNT2 (101519545): protein Wnt-2 [K00182]
  WNT2B (101535993): protein Wnt-2b [K00182]
  WNT3 (101519718): proto-oncogene Wnt-3 [K00312]
  WNT3A (101531097): protein Wnt-3a [K00312]
  WNT4 (101532229): protein Wnt-4 [K00408]
  WNT5A (101526139): protein Wnt-5a [K00444]
  WNT5B (101533147): protein Wnt-5b [K00444]
  WNT6 (101518428): protein Wnt-6 [K00445]
  WNT7A (101525411): protein Wnt-7a isoform X1 [K00572]
  WNT7B (101527317): protein Wnt-7b isoform X1 [K00572]
  WNT8B (101530831): protein Wnt-8b [K00714]
  WNT8A (101535038): protein Wnt-8a [K00714]
  WNT9B (101519468): protein Wnt-9b [K01064]
  WNT9A (101535462): protein Wnt-9a [K01064]
  WNT10A (101518185): protein Wnt-10a [K01357]
  WNT10B (101526780): protein Wnt-10b [K01357]
  WNT11 (101530628): protein Wnt-11 isoform X1 [K01384]
  WNT16 (101521646): protein Wnt-16 [K01558]
  APC2 (101516222): adenomatous polyposis coli protein 2 [K02085]
  APC (101526321): adenomatous polyposis coli protein [K02085]
  CTNNB1 (101528934): catenin beta-1 isoform X1 [K02105]
  AXIN1 (101533051): axin-1 isoform X1 [K02157]
  FZD2 (101520542): frizzled-2 [K02235]
  FZD3 (101528374): frizzled-3 [K02329]
  DVL2 (101516456): segment polarity protein dishevelled homolog DVL-2 isoform X1 [K02353]
  DVL1 (101522688): segment polarity protein dishevelled homolog DVL-1 [K02353]
  DVL3 (101528918): segment polarity protein dishevelled homolog DVL-3 isoform X1 [K02353]
  FZD4 (101518239): frizzled-4 [K02354]
  FZD8 (101517741): frizzled-8 [K02375]
  FZD5 (101532093): frizzled-5 [K02375]
  FZD6 (101524151): frizzled-6 [K02376]
  FZD7 (101519819): frizzled-7 [K02432]
  FZD1 (101528861): frizzled-1 [K02432]
  TCF7 (101526730): transcription factor 7 isoform X2 [K02620]
  FZD9 (101519524): frizzled-9 [K02842]
  FZD10 (101520287): frizzled-10 [K02842]
  GSK3B (101533693): glycogen synthase kinase-3 beta isoform X1 [K03083; EC 2.7.11.26]
  WNT1 (101526533): proto-oncogene Wnt-1 [K03209]
  NKD1 (101518460): protein naked cuticle homolog 1 [K03213]
  FBXW11 (101532378): F-box/WD repeat-containing protein 11 isoform X1 [K03362]
  BTRC (101534601): F-box/WD repeat-containing protein 1A [K03362]
  PPP2R1A (101518020): serine/threonine-protein phosphatase 2A 65 kDa regulatory subunit A alpha isoform [K03456]
  PPP2R1B (101535531): serine/threonine-protein phosphatase 2A 65 kDa regulatory subunit A beta isoform isoform X3 [K03456]
  SERPINE1 (101527810): plasminogen activator inhibitor 1 isoform X3 [K03982]
  PARD3 (101534140): partitioning defective 3 homolog isoform X1 [K04237]
  PPP2R2C (101518605): protein phosphatase 2, regulatory subunit B, gamma isoform X1 [K04354]
  PPP2R2B (101533099): serine/threonine-protein phosphatase 2A 55 kDa regulatory subunit B beta isoform isoform X1 [K04354]
  PPP2R2A (101533552): serine/threonine-protein phosphatase 2A 55 kDa regulatory subunit B alpha isoform [K04354]
  MYC (101522285): myc proto-oncogene protein [K04377]
  PPP2CA (101527218): serine/threonine-protein phosphatase 2A catalytic subunit alpha isoform [K04382; EC 3.1.3.16]
  PPP2CB (101532400): serine/threonine-protein phosphatase 2A catalytic subunit beta isoform [K04382; EC 3.1.3.16]
  AXIN2 (101522655): axin-2 isoform X1 [K04385]
  TGFBR2 (101534968): TGF-beta receptor type-2 isoform X1 [K04388; EC 2.7.11.30]
  STK3 (101520805): serine/threonine-protein kinase 3 [K04412]
  TCF7L1 (101522406): transcription factor 7-like 1 [K04490]
  TCF7L2 (101521047): transcription factor 7-like 2 isoform X4 [K04491]
  LEF1 (101525298): lymphoid enhancer-binding factor 1 isoform X3 [K04492]
  SMAD2 (101529841): mothers against decapentaplegic homolog 2 [K04500]
  SMAD4 (101525575): mothers against decapentaplegic homolog 4 isoform X1 [K04501]
  CCND1 (101531631): G1/S-specific cyclin-D1 isoform X2 [K04503]
  BMP4 (101531889): LOW QUALITY PROTEIN: bone morphogenetic protein 4 [K04662]
  BMP5 (101516333): bone morphogenetic protein 5 isoform X1 [K04663]
  GDF5 (101530851): growth/differentiation factor 5 [K04664]
  AMH (101519639): muellerian-inhibiting factor [K04665]
  BMPR2 (101519164): bone morphogenetic protein receptor type-2 [K04671; EC 2.7.11.30]
  BMPR1A (101534297): bone morphogenetic protein receptor type-1A [K04673; EC 2.7.11.30]
  TGFBR1 (101533160): TGF-beta receptor type-1 [K04674; EC 2.7.11.30]
  SMAD1 (101521562): mothers against decapentaplegic homolog 1 [K04676]
  ID1 (101517899): DNA-binding protein inhibitor ID-1 [K04680]
  CDH1 (101529529): cadherin-1 [K05689]
  CTNNA1 (101517822): catenin alpha-1 isoform X1 [K05691]
  CTNNA2 (101521248): catenin alpha-2 isoform X1 [K05691]
  CTNNA3 (101533729): catenin alpha-3 [K05691]
  ACTG1 (101518086): actin, cytoplasmic 2 [K05692]
  ACTB (101525072): actin, cytoplasmic 1 [K05692]
  SNAI2 (101535595): zinc finger protein SNAI2 [K05706]
  PRKCI (101534150): protein kinase C iota type [K06069; EC 2.7.11.13]
  PALS1 (101523193): MAGUK p55 subfamily member 5 [K06091]
  PATJ (101533185): InaD-like protein [K06092]
  PARD6B (101518788): partitioning defective 6 homolog beta [K06093]
  PARD6A (101524313): partitioning defective 6 homolog alpha isoform X1 [K06093]
  PARD6G (101528771): partitioning defective 6 homolog gamma [K06093]
  LLGL2 (101524979): LLGL scribble cell polarity complex component 2 [K06094]
  LLGL1 (101534683): lethal(2) giant larvae protein homolog 1 isoform X1 [K06094]
  PPP1CB (101522201): serine/threonine-protein phosphatase PP1-beta catalytic subunit isoform X1 [K06269; EC 3.1.3.16]
  PPP1CA (101525073): serine/threonine-protein phosphatase PP1-alpha catalytic subunit isoform X1 [K06269; EC 3.1.3.16]
  PPP1CC (101533284): serine/threonine-protein phosphatase PP1-gamma catalytic subunit isoform X1 [K06269; EC 3.1.3.16]
  ITGB2 (101518820): integrin beta-2 [K06464]
  YWHAE (101526755): 14-3-3 protein epsilon [K06630]
  MOB1B (101523886): MOB kinase activator 1 [K06685]
  MOB1A (101533350): MOB kinase activator 1 [K06685]
  101534196: MOB kinase activator 1 [K06685]
  CCN2 (101525911): CCN family member 2 [K06827]
  BIRC5 (101522332): baculoviral IAP repeat-containing protein 5 [K08731]
  LATS1 (101518390): serine/threonine-protein kinase LATS1 [K08791; EC 2.7.11.1]
  LATS2 (101520145): serine/threonine-protein kinase LATS2 [K08791; EC 2.7.11.1]
  CSNK1D (101535060): casein kinase I isoform X1 [K08959; EC 2.7.11.1]
  CSNK1E (101525679): casein kinase I isoform X1 [K08960; EC 2.7.11.1]
  TEAD3 (101520029): transcriptional enhancer factor [K09448]
  TEAD2 (101524991): transcriptional enhancer factor [K09448]
  TEAD1 (101525133): transcriptional enhancer factor [K09448]
  TEAD4 (101528828): transcriptional enhancer factor [K09448]
  AREG (101521025): amphiregulin [K09782]
  RASSF1 (101533083): ras association domain-containing protein 1 isoform X1 [K09850]
  RASSF6 (101535962): Ras association domain-containing protein 6 [K09854]
  BBC3 (101534750): bcl-2-binding component 3 isoform X2 [K10132]
  TP73 (101519640): tumor protein p73 isoform X3 [K10148]
  CCND2 (101528096): G1/S-specific cyclin-D2 [K10151]
  CCND3 (101535218): G1/S-specific cyclin-D3 isoform X1 [K10152]
  DLG4 (101517434): disks large homolog 4 isoform X1 [K11828]
  DLG2 (101522649): discs large protein 2 [K12075]
  DLG1 (101519328): disks large homolog 1 isoform X1 [K12076]
  101529904: transforming growth factor beta-1 proprotein-like [K13375]
  TGFB1 (101533379): transforming growth factor beta-1 proprotein [K13375]
  TGFB2 (101516556): transforming growth factor beta-2 proprotein isoform X1 [K13376]
  TGFB3 (101525102): transforming growth factor beta-3 proprotein [K13377]
  BMPR1B (101522569): bone morphogenetic protein receptor type-1B [K13578; EC 2.7.11.30]
  BIRC2 (101526404): baculoviral IAP repeat-containing protein 2 [K16060]
  BIRC3 (101529445): baculoviral IAP repeat-containing protein 3 [K16060]
  AFP (101522341): alpha-fetoprotein [K16144]
  SCRIB (101522106): protein scribble homolog [K16175]
  YWHAQ (101519504): 14-3-3 protein theta [K16197]
  YWHAZ (101523417): 14-3-3 protein zeta/delta isoform X1 [K16197]
  YWHAB (101526073): 14-3-3 protein beta/alpha [K16197]
  YWHAG (101517568): 14-3-3 protein gamma [K16198]
  YWHAH (101528335): 14-3-3 protein eta [K16198]
  101531170: LOW QUALITY PROTEIN: 14-3-3 protein gamma-like [K16198]
  BMP6 (101528443): bone morphogenetic protein 6 [K16620]
  BMP7 (101522720): bone morphogenetic protein 7 [K16621]
  101534077: bone morphogenetic protein 8 [K16622]
  CRB1 (101532257): protein crumbs [K16681]
  CRB2 (101532645): protein crumbs [K16681]
  AJUBA (101517980): LIM domain-containing protein ajuba [K16682]
  WTIP (101528984): Wilms tumor protein 1-interacting protein [K16682]
  LIMD1 (101532516): LIM domain-containing protein 1 [K16682]
  NF2 (101530050): merlin [K16684]
  WWC1 (101516750): protein KIBRA [K16685]
  SAV1 (101526725): scaffold protein salvador [K16686]
  YAP1 (101525508): transcriptional coactivator YAP1 [K16687]
  SOX2 (101529551): transcription factor SOX-2 [K16796]
  GLI2 (101524491): zinc finger protein GLI2 isoform X1 [K16798]
  AMOT (101533582): angiomotin [K16819]
  WWTR1 (101522007): WW domain-containing transcription regulator protein 1 [K16820]
  FRMD6 (101528553): FERM domain-containing protein 6 [K16822]
  TP53BP2 (101532430): apoptosis-stimulating of p53 protein 2 [K16823]
  ID2 (101518290): DNA-binding protein inhibitor ID-2 [K17693]
  FGF1 (101529368): fibroblast growth factor 1 [K18496]
  PRKCZ (101536130): protein kinase C zeta type [K18952; EC 2.7.11.13]
  SMAD7 (101529515): mothers against decapentaplegic homolog 7 isoform X1 [K19631]
  GDF6 (101517462): growth/differentiation factor 6 [K20012]
  GDF7 (101518538): growth/differentiation factor 7 [K20013]
  DLG3 (101534660): discs large protein 3 [K21098]
  BMP2 (101523631): bone morphogenetic protein 2 [K21283]
  SMAD3 (101532983): mothers against decapentaplegic homolog 3 isoform X1 [K23605]
  DLG5 (101533631): discs large protein 5 [K24050]
